Lipoprotein biosynthesis (N-acyl transfer) in Allosphingosinicella ginsenosidimutans

Class: Protein modification. Proteins placed by automatic annotation (unreviewed entries).

Member: apolipoprotein N-acyltransferase (EC 2.3.1.269). Genes: lnt (FRZ32_03090, A0A5C6TR93)
  N-terminal S-1,2-diacyl-sn-glyceryl-L-cysteinyl-[lipoprotein] + a glycerophospholipid = N-acyl-S-1,2-diacyl-sn-glyceryl-L-cysteinyl-[lipoprotein] + a 2-acyl-sn-glycero-3-phospholipid + H(+) [RHEA:48228]
